MapMan bin: Carbohydrate metabolism > starch metabolism > biosynthesis > starch synthase activities > starch synthase (SSI)
Species: Trochodendron aralioides
Database: MapMan bin assignment (PLAZA 5.0)
Identifier: 3.2.2.4.1
Parent bin: Carbohydrate metabolism > starch metabolism > biosynthesis > starch synthase activities

Genes assigned to this bin (2):
- TAR374G1153
- TAR629G1815
